Cysteine biosynthesis in Thermobispora bispora DSM 43833

Genome GCF_000092645.1 (Actinomycetota); 6 of 8 orthologous groups present.

- CysN, Sulfate adenylyltransferase large subunit (COG2895; EC 2.7.7.4): TBIS_RS15645 (WP_013133375.1, 419 aa)
- MET3, Sulfate adenylyltransferase small subunit (COG2046; EC 2.7.7.4): TBIS_RS15580 (WP_013133364.1, 405 aa)
- CysC, Adenylylsulfate kinase (COG0529; EC 2.7.1.25): TBIS_RS15580 (WP_013133364.1, 405 aa)
- CysH, Phosphoadenylyl sulfate (PAPS) reductase (COG0175; EC 1.8.4.8): TBIS_RS11130 (WP_013132489.1, 241 aa), TBIS_RS15650 (WP_013133376.1, 304 aa)
- CysI, Sulfite reductase beta subunit (hemoprotein) (COG0155; EC 1.8.1.2): TBIS_RS11120 (WP_013132487.1, 562 aa), TBIS_RS12355 (WP_013132730.1, 367 aa)
- CysK, Cysteine synthase (COG0031; EC 2.5.1.47): TBIS_RS04675 (WP_013131195.1, 315 aa), TBIS_RS15480 (WP_013133345.1, 456 aa)
Not found in this genome: CysJ (COG0369), CysE (COG1045)
